# Coenzyme metabolism > iron-sulfur cluster assembly machinery > mitochondrial ISC system > transfer phase > assembly factor (COG0354m/IBA57.1)

Organism: Solanum lycopersicum
Source: MapMan bin assignment (MapMan store resource 539)

Genes assigned to this bin (1):
- LOC101265463 (putative transferase At4g12130, mitochondrial)

Identifier: 7.11.2.2.4
Parent bin: Coenzyme metabolism > iron-sulfur cluster assembly machinery > mitochondrial ISC system > transfer phase
